Lipids in Herbaspirillum seropedicae Z67
Subsystem of EMBL GEMs Herbaspirillum seropedicae Z67, a genome-scale metabolic model of Herbaspirillum seropedicae Z67. It holds 6 reactions and 4 genes.
The model file names no subsystems; reactions are grouped by the subsystem or pathway that their identifiers have in BiGG, VMH, KEGG or MetaCyc, so a group may be only a fragment of its pathway.

reaction | equation | compartment | EC | gene rule | PMID
ACACT5r_1: Acetyl CoA C acyltransferase  decanoyl CoA | Acetyl-CoA + Decanoyl CoA <=> 3-Oxododecanoyl-CoA + CoA | cytosol | 2.3.1.16 | ACP92_RS01265 | -
ACACT6r_1: Acetyl CoA C acyltransferase  dodecanoyl CoA | Acetyl-CoA + Dodecanoyl CoA n C120CoA <=> 3-Oxotetradecanoyl-CoA + CoA | cytosol | - | ACP92_RS01265 | -
ACOAD20: Acyl CoA dehydrogenase  2 methylbutnoyl CoA | O2 + 2 2-Methylbutanoyl-CoA => 2 H2O + 2 Trans-2-Methylbut-2-enoyl-CoA | cytosol | 1.3.99.2 | ACP92_RS12720 or ACP92_RS23745 | -
ACOAD4_1: Acyl CoA dehydrogenase  decanoyl CoA | NAD+ + Decanoyl CoA <=> Trans-Dec-2-enoyl-CoA + H+ + NADH | cytosol | 1.1.1, 1.3.99.3 | ACP92_RS12720 | -
ACOAD5_1: Acyl CoA dehydrogenase  dodecanoyl CoA | NAD+ + Dodecanoyl CoA n C120CoA <=> H+ + NADH + Trans Dodec 2 enoyl CoA | cytosol | - | ACP92_RS12720 | -
HACOADr: 3 hydroxyacyl CoA dehydrogenase | NAD+ + 3-Hydroxy-2-methylpropanoate => H+ + NADH + S Methylmalonate semialdehyde | cytosol | - | ACP92_RS01260 | -